MapMan bin: Coenzyme metabolism > tetrahydrofolate metabolism > tetrahydrofolate (THF) interconversions > 5,10-methylene-THF reductase
Species: Physcomitrium patens
Database: MapMan bin assignment (MapMan store resource 542)
Identifier: 7.5.7.4
Parent bin: Coenzyme metabolism > tetrahydrofolate metabolism > tetrahydrofolate (THF) interconversions

Genes assigned to this bin (2):
- pp3c24_960v3.1
- pp3c10_24030v3.1
